EMBL GEMs Psychrobacter alimentarius PAMC 27889, a genome-scale metabolic model of Psychrobacter alimentarius PAMC 27889: subsystems with one or two reactions
The model file names no subsystems; reactions are grouped by the subsystem or pathway that their identifiers have in BiGG, VMH, KEGG or MetaCyc, so a group may be only a fragment of its pathway.

Aromatic Acid Breakdown
- H+ [periplasm] + 3 Hydroxyphenylacetic acid [periplasm] → H+ [cytosol] + 3 Hydroxyphenylacetic acid [cytosol]. HPA permease, encoded by A3K91_RS10745 [WP_062845255_1] or WP_099046734.1.
- H+ + NADH + O2 + 3 Hydroxyphenylacetic acid → H2O + NAD+ + 3-4-Dihydroxyphenylacetate in the cytosol. HPA monooxygenase (EC 1.14.14.9), no gene assigned.

Benzoate degradation
- CoA + 3-Oxoadipyl-CoA → Acetyl-CoA + Succinyl-CoA in the cytosol. 3-oxoadipyl-CoA thiolase (EC 2.3.1.174), encoded by pcaF [WP_062844790_1].

Urea cycle and metabolism of amino groups
- 4-Aminobutanal + H2O + NADP+ → 4-Aminobutanoate + 2 H+ + NADPH in the cytosol. 4-Aminobutyraldehyde:NAD+ oxidoreductase (EC 1.2.1.3), encoded by exaC [WP_062845183_1].

Aminosugars metabolism
- N-Acetyl-D-glucosamine 6-phosphate ⇌ N-Acetyl-D-glucosamine 1-phosphate in the cytosol. Phosphoacetylglucosamine mutase (EC 5.4.2.3), no gene assigned.

Nucleotides and nucleic acids
- ATP + Deoxycytidine → ADP + DCMP + H+ in the cytosol. Deoxycytidine kinase (EC 2.7.1.145, 2.7.1.213, 2.7.1.74), no gene assigned.
- ATP + Deoxyinosine → ADP + DIMP in the cytosol. Deoxyinosine kinase, no gene assigned.

Coenzymes and prosthetic groups
- 5-amino-1-(5-phospho-D-ribosyl)imidazole + H2O → 4-Amino-5-hydroxymethyl-2-methylpyrimidine + Glycolaldehyde + 0.5 O2 + Phosphate in the cytosol. 4 amino 5 hydroxymethyl 2 methylpyrimidine synthetase, no gene assigned.

IMP Biosynthesis
- 5-amino-1-(5-phospho-D-ribosyl)imidazole + CO2 ⇌ 5-amino-1-(5-phospho-D-ribosyl)imidazole-4-carboxylate + H+ in the cytosol. Phosphoribosylaminoimidazole carboxylase (EC 4.1.1.21), encoded by A3K91_RS01760 [WP_062843743_1] and purE [WP_084387222_1].

TCA cycle
- NAD+ + Dihydrolipoamide → H+ + NADH + Lipoamide in the cytosol. Pyruvate dehydrogenase (dihydrolipoamide dehydrogenase) reversible (EC 1.8.1.4), encoded by lpdA [WP_062843559_1] or A3K91_RS09265 [WP_062844995_1].
- 2-Oxoglutarate + H+ + Lipoamide ⇌ CO2 + S Succinyldihydrolipoamide in the cytosol. Oxoglutarate dehydrogenase (lipoamide) (EC 1.2.4.2), encoded by A3K91_RS00640 [WP_062843557_1].

Glycerolipid metabolism
- D-Glyceraldehyde + H+ + NADPH → Glycerol + NADP+ in the cytosol. Alcohol dehydrogenase  glycerol  NADP (EC 1.1.1.72), encoded by A3K91_RS02310 [WP_062843839_1].
- D-Glyceraldehyde + H2O + NAD+ → (R)-Glycerate + 2 H+ + NADH in the cytosol. D-Glyceraldehyde dehydrogenase (EC 1.2.1.3), encoded by A3K91_RS07725 [WP_062844740_1] or exaC [WP_062845183_1] or WP_062845976.1.

Redox Metabolism
- Formaldehyde + H2O + NAD+ → Formate + 2 H+ + NADH in the cytosol. Aldehyde dehydrogenase  formaldehyde  NAD (EC 1.2.1.46), encoded by A3K91_RS07725 [WP_062844740_1] or WP_062845976.1.

Phenylalanine, tyrosine and tryptophan biosynthesis
- Chorismate + Ammonium → Anthranilate + H+ + H2O + Pyruvate in the cytosol. Anthranilate synthase 2 (EC 4.1.3.27), encoded by A3K91_RS10690 [WP_062845245_1] and A3K91_RS10695 [WP_062845246_1].

Urea cycle/amino group metabolism
- L-Arginine + H2O → Ornithine + Urea in the cytosol. Arginase (EC 3.5.3.1), encoded by A3K91_RS10110 [WP_062845144_1].

ARG transport
- Ornithine [cytosol] + L-Arginine [extracellular space] ⇌ L-Arginine [cytosol] + Ornithine [extracellular space]. Arginine/ornithine antiporter, encoded by A3K91_RS06295 [WP_062844501_1].

Glycine, serine and threonine metabolism
- Betaine aldehyde + H2O + NAD+ → Glycine betaine + 2 H+ + NADH in the cytosol. Betaine-aldehyde dehydrogenase (EC 1.2.1.8), encoded by A3K91_RS06195 [WP_062844481_1] or betB [WP_062845177_1].
- L-Serine → H+ + Pyruvate + Ammonia in the cytosol. SER AL (EC 4.3.1.19), encoded by ilvA [WP_062844687_1].

Alternate Carbon and Nitrogen source, Amines and Polyamines Metabolism
- Betaine aldehyde + H2O + NADP+ → Glycine betaine + 2 H+ + NADPH in the cytosol. Betaine-aldehyde dehydrogenase (EC 1.2.1.8), encoded by A3K91_RS06195 [WP_062844481_1] or betB [WP_062845177_1].

Butanoate metabolism
- NAD+ + R R 2 3 Butanediol ⇌ H+ + NADH + R Acetoin in the cytosol. R R  butanediol dehydrogenase (EC 1.1.1.4), encoded by A3K91_RS06305 [WP_062844503_1].
- CO2 + H2O ⇌ H+ + Bicarbonate in the cytosol. HCO3 equilibration reaction (EC 4.2.1.1), encoded by A3K91_RS01390 [WP_062843684_1] (can also be spontaneous).

Aromatic Compounds Degradation, Toluene Pathway
- O2 + Catechol → 2-Hydroxymuconate semialdehyde in the cytosol. Catechol 2 3 dioxygenase (EC 1.13.11.2), encoded by A3K91_RS06045 [WP_062844455_1].
- H2O + 2-Hydroxymuconate semialdehyde → Formate + 2 H+ + 2-Oxopent-4-enoate in the cytosol. 2 hydroxymuconic semi aldehyde (EC 3.7.1.9), no gene assigned.

Other Amino Acid Metabolism
- Choline + NAD+ → Betaine aldehyde + H+ + NADH in the cytosol. Choline dehydrogenase (EC 1.1.1.1), encoded by A3K91_RS07165 [WP_062844647_1] or betA [WP_062845176_1].

Pyrimidine metabolism
- CTP + H+ + H2O → Ammonium + UTP in the cytosol. DCTP deaminase (EC 3.5.4.13), encoded by dcd [WP_062844214_1].

Secondary transporters
- 2-Dehydro-3-deoxy-D-gluconate [extracellular space] + H+ [extracellular space] ⇌ 2-Dehydro-3-deoxy-D-gluconate [cytosol] + H+ [cytosol]. 2-dehydro-3-deoxy-D-gluconate transport via proton symport, reversible, encoded by WP_084387390.1.

Purine metabolism
- ATP + Deoxyguanosine → ADP + DGMP + H+ in the cytosol. Deoxyguanosine kinase (EC 2.7.1.113, 2.7.1.145, 2.7.1.74), no gene assigned.

Riboflavin metabolism
- GTP + 3 H2O → Formate + 2 H+ + Diphosphate + 2 5 Diamino 6 hydroxy 4 5 phosphoribosylamino pyrimidine in the cytosol. GTP cyclohydrolase II, encoded by ribBA [WP_062843551_1] or ribA [WP_062843688_1].
- H+ + H2O + 2 5 Diamino 6 hydroxy 4 5 phosphoribosylamino pyrimidine → 5-Amino-6-(5'-phosphoribosylamino)uracil + Ammonium in the cytosol. Diaminohydroxyphosphoribosylaminopyrimidine deaminase, encoded by ribD [WP_062845765_1].

Tetrahydrobiopterin
- H+ + NADH + 6,7-Dihydrobiopterin → NAD+ + Tetrahydrobiopterin in the cytosol. 6,7-dihydropteridine reductase (EC 1.5.1.34), no gene assigned.

Valine, leucine and isoleucine degradation
- H2O + 2-Methylprop-2-enoyl-CoA → (S)-3-Hydroxyisobutyryl-CoA in the cytosol. 3-hydroxyacyl-CoA dehydratase (3-hydroxyisobutyryl-CoA) (mitochondria) (EC 4.2.1.17), no gene assigned.

Methane metabolism
- Formate + NAD+ → CO2 + NADH in the cytosol. Formate dehydrogenase (EC 1.2.1.2), encoded by fdhD [WP_062844202_1] and A3K91_RS04615 [WP_062844203_1].

Energy Metabolism
- 2 Fe3+ [extracellular space] + Ubiquinol [cytosol] → 2 Fe2+ [extracellular space] + 2 H+ [extracellular space] + Ubiquinone [cytosol]. Quinon:iron(III) oxidoreductase, no gene assigned.

Photosynthesis
- H+ + NADP+ + 2 Reduced ferredoxin ⇌ NADPH + 2 Oxidized ferredoxin in the cytosol. Ferredoxin---NADP+ reductase (EC 1.18.1.2), no gene assigned.

Galactose metabolism
- H2O + Tryptophanyl-beta-D-glucuronide → D-Glucuronate + H+ + L-Tryptophan in the cytosol. Beta-glucuronidase (tryptophanyl), no gene assigned.
- L-Tryptophan + UDP-D-glucuronate ⇌ UDP + Tryptophanyl-beta-D-glucuronide in the cytosol. Glucuronosyltransferase (tryptophanyl), no gene assigned.

Glyoxylate and dicarboxylate metabolism
- Glyoxylate + H2O + NAD+ → 2 H+ + NADH + Oxalate in the cytosol. Glyoxylate oxidase, encoded by A3K91_RS07725 [WP_062844740_1] or exaC [WP_062845183_1] or WP_062845976.1.

Glyoxylate Metabolism
- ATP + (R)-Glycerate → 3-Phospho-D-glycerate + ADP + H+ in the cytosol. Glycerate kinase (EC 2.7.1.31), encoded by A3K91_RS04970 [WP_062844267_1].

Glutathione metabolism
- 2 Reduced glutathione + Hydrogen peroxide → Oxidized glutathione + 2 H2O in the cytosol. Glutathione peridoxase (EC 1.11.1.9), encoded by A3K91_RS09510 [WP_062845037_1].

Terpenoid backbone biosynthesis
- Hydroxymethylglutaryl CoA → Acetoacetate + Acetyl-CoA in the cytosol. Hydroxymethylglutaryl-CoA lyase (EC 4.1.3.4), encoded by A3K91_RS01990 [WP_062843785_1].

Fructose and mannose metabolism
- GTP + H+ + D-Mannose 1-phosphate → GDP-D-mannose + Diphosphate in the cytosol. Mannose 1 phosphate guanylyltransferase (EC 2.7.7.13), encoded by WP_062845858.1.

Nucleotide Metabolism
- H+ + H2O + 5-Methylcytosine ⇌ Ammonium + Thymine in the cytosol. 5-Methylcytosine aminohydrolase (EC 3.5.4.1), encoded by tadA [WP_099046691_1].

Polyprenyl Metabolism
- 2-C-methyl-D-erythritol 2,4-cyclodiphosphate + H+ → 1-hydroxy-2-methyl-2-(E)-butenyl 4-diphosphate + H2O in the cytosol. 2C-methyl-D-erythritol 2,4 cyclodiphosphate dehydratase, encoded by ispG [WP_062844068_1].

Propanoate metabolism
- CoA + NAD+ + (S)-Methylmalonate semialdehyde → CO2 + NADH + Propanoyl-CoA in the cytosol. (S)-Methylmalonate semialdehyde:NAD+ oxidoreductase (CoA-propanoylating) (EC 1.2.1.27), encoded by A3K91_RS07685 [WP_062844733_1].

Other
- H+ + Ammonia ⇌ Ammonium in the cytosol. Ammomnium proton dissociation, spontaneous (no gene).

Biomass and maintenance functions
- ATP + H2O → ADP + H+ + Phosphate in the cytosol. Nucleoside-triphosphatase (ATP) (EC 3.6.4.9), encoded by rsgA [WP_062845068_1] or ftsH [WP_062845345_1] or dnaK [WP_062845753_1].
- ATP + H2O → ADP + H+ + Phosphate in the cytosol. ATP maintenance requirement (EC 3.6.1.15, 3.6.1.3, 3.6.1.5), spontaneous (no gene).

Membrane bioenergetics
- 2 H+ [cytosol] + Nitrate [cytosol] + Menaquinol 7 [cytosol] → H2O [cytosol] + Nitrite [cytosol] + 2 H+ [extracellular space] + Menaquinone 7 [cytosol]. Nitrate reductase, encoded by A3K91_RS00975 [WP_062843615_1] and WP_084387384.1.

Nitrite metabolism
- Nitrate + Reduced thioredoxin → H2O + Nitrite + Oxidized thioredoxin in the cytosol. NTRARz, encoded by ahpC [WP_062845409_1].

Central Metabolism
- Acetoacetate + Succinyl-CoA → Acetoacetyl-CoA + Succinate in the cytosol. 3-oxoacid CoA-transferase (Succinyl-CoA: acetoacetate) (EC 2.8.3.5), encoded by A3K91_RS04655 [WP_062844211_1] or (A3K91_RS04650 [WP_062844210_1] and A3K91_RS04655 [WP_062844211_1]).

Gluconeogenesis
- H+ + Pyruvate + Lipoamide → CO2 + S-Acetyldihydrolipoamide in the cytosol. Pyruvate dehydrogenase (lipoamide) (EC 1.2.4.1), encoded by WP_084387268.1.
- CoA + S-Acetyldihydrolipoamide ⇌ Acetyl-CoA + Dihydrolipoamide in the cytosol. Pyruvate dehydrogenase (dihydrolipoamide) reversible (EC 2.3.1.12), encoded by A3K91_RS05115 [WP_062844293_1].

Homogentisate Pathway
- O2 + L-Phenylalanine + Tetrahydrobiopterin → H2O + L-Tyrosine + 6,7-Dihydrobiopterin in the cytosol. L-Phenylalanine,tetrahydrobiopterin:oxygen oxidoreductase (4-hydroxylating) Phenylalanine, tyrosine and tryptophan biosynthesis EC:1.14.16.1, encoded by phhA [WP_062844460_1].

Respiration
- ATP + Diphosphate → ADP + Inorganic triphosphate in the cytosol. Polyphosphate kinase, encoded by A3K91_RS09530 [WP_062845041_1] or WP_099046736.1.
- ATP + Phosphate → ADP + Diphosphate in the cytosol. Polyphosphate kinase, encoded by A3K91_RS09530 [WP_062845041_1].

Vitamin B6 metabolism
- O2 + Pyridoxine → Hydrogen peroxide + Pyridoxal in the cytosol. Pyridoxine oxidase (EC 1.4.3.5), encoded by WP_062844747.1.

Pyridoxine Metabolism
- 2 Hydrogen peroxide + Pyridoxamine → 2 H2O + Ammonium + 0.5 O2 + Pyridoxal in the cytosol. Pyridoxal oxidase (EC 1.4.3.5), encoded by WP_062844747.1.

Alanine, aspartate and glutamate metabolism
- Pyruvate + L-Serine ⇌ L-Alanine + Hydroxypyruvate in the cytosol. Serine-pyruvate aminotransferase (EC 2.6.1.51), encoded by A3K91_RS01105 [WP_062843634_1].

Oxidoreduction of electron transfer metabolites
- H+ + NADPH + Succinyl-CoA ⇌ CoA + NADP+ + Succinic semialdehyde in the cytosol. Succinyl-coA reductase (NADPH) (EC 1.2.1.76), encoded by A3K91_RS06230 [WP_062844488_1].

SUCC transport
- ATP [cytosol] + H2O [cytosol] + Succinate [extracellular space] → ADP [cytosol] + H+ [cytosol] + Phosphate [cytosol] + Succinate [cytosol]. Succinate transport via ABC system, encoded by A3K91_RS06040 [WP_062844454_1].

Cofactor and Prosthetic Group Metabolism
- Hydrogen peroxide + Reduced thioredoxin → 2 H2O + Oxidized thioredoxin in the cytosol. Hydrogen peroxide reductase (thioredoxin) (EC 1.11.1.16), encoded by (A3K91_RS09260 [WP_062844994_1] and trxC [WP_062845397_1]) or (A3K91_RS09260 [WP_062844994_1] and trxA [WP_062845604_1]).

Tryptophan metabolism
- 2-Oxoglutarate + L-Tryptophan ⇌ L-Glutamate + Indolepyruvate in the cytosol. Tryptophan transaminase (EC 2.6.1.27), encoded by A3K91_RS06055 [WP_062844457_1] or A3K91_RS06280 [WP_062844498_1] or A3K91_RS06715 [WP_062844570_1].

Aminosugar metabolism
- H2O + UDP-N-acetyl-D-glucosamine → N-Acetyl-D-mannosamine + H+ + UDP in the cytosol. UDP-N-acetyl-D-glucosamine 2-epimerase (Hydrolysis) (EC 5.1.3.7), encoded by wecB [WP_062844053_1].